Pyrimidine biosynthesis in Pseudoalteromonas phenolica KCTC 12086

Genome GCF_001444405.1 (Gammaproteobacteria); 10 of 10 orthologous groups present.

- PyrB, Asparta (COG0540; Hte carbamoyltransferase, catalytic subunit): PP2015_RS14000 (WP_058030901.1, 338 aa)
- PyrC, Dihydroorotase (COG0418; EC 3.5.2.3): PP2015_RS05450 (WP_058029308.1, 346 aa)
  (S)-dihydroorotate + H2O = N-carbamoyl-L-aspartate + H(+)
- AllB, Dihydroorotase (COG0044; EC 3.5.2.3): PP2015_RS10145 (WP_058030160.1, 388 aa), PP2015_RS12160 (WP_058030594.1, 457 aa)
  (S)-dihydroorotate + H2O = N-carbamoyl-L-aspartate + H(+)
- PyrD, Dihydroorotate dehydrogenase (COG0167; EC 1.3.5.2): PP2015_RS08955 (WP_058029950.1, 336 aa)
  (S)-dihydroorotate + a quinone = orotate + a quinol
- PyrE, Orotate phosphoribosyltransferase (COG0461; EC 2.4.2.10): PP2015_RS14585 (WP_058031001.1, 214 aa)
  orotidine 5'-phosphate + diphosphate = orotate + 5-phospho-alpha-D-ribose 1-diphosphate
- PyrF, Orotidine-5'-phosphate decarboxylase (COG0284; EC 4.1.1.23): PP2015_RS07785 (WP_058029729.1, 234 aa)
  orotidine 5'-phosphate + H(+) = UMP + CO2
- Adk, Adenylate kinase (COG0563; EC 2.7.4.3): PP2015_RS08100 (WP_058029789.1, 166 aa), PP2015_RS09795 (WP_058030092.1, 214 aa)
  AMP + ATP = 2 ADP
- PyrH, Uridylate kinase (COG0528; EC 2.7.4.22): PP2015_RS11705 (WP_058030520.1, 245 aa)
  UMP + ATP = UDP + ADP
- Ndk, Nucleoside diphosphate kinase (COG0105; EC 2.7.4.6): PP2015_RS02585 (WP_058028790.1, 143 aa)
  (1) a ribonucleoside 5'-diphosphate + ATP = a ribonucleoside 5'-triphosphate + ADP. (2) a 2'-deoxyribonucleoside 5'-diphosphate + ATP = a 2'-deoxyribonucleoside 5'-triphosphate + ADP
- PyrG, CTP synthase (UTP-ammonia lyase) (COG0504; EC 6.3.4.2): PP2015_RS05955 (WP_058029398.1, 229 aa), PP2015_RS10680 (WP_058030295.1, 544 aa)
  UTP + L-glutamine + ATP + H2O = CTP + L-glutamate + ADP + phosphate + 2 H(+)
